Heparan sulfate biosynthesis in Rhinolophus ferrumequinum

Class: Glycan metabolism. Proteins placed by automatic annotation (unreviewed entries).

Member: [heparan sulfate]-glucosamine N-sulfotransferase (EC 2.8.2.8). Genes: NDST1 (A0A671F868)
  alpha-D-glucosaminyl-[heparan sulfate](n) + 3'-phosphoadenylyl sulfate = N-sulfo-alpha-D-glucosaminyl-[heparan sulfate](n) + adenosine 3',5'-bisphosphate + 2 H(+) [RHEA:21980]
Member: protein xylosyltransferase (EC 2.4.2.26). Genes: XYLT1 (A0A671FRB8), XYLT2 (A0A671G885)
  L-seryl-[protein] + UDP-alpha-D-xylose = 3-O-(beta-D-xylosyl)-L-seryl-[protein] + UDP + H(+) [RHEA:50192]
Other members. Genes: NDST2 (A0A671FLE2), NDST3 (A0A671FS54), NDST4 (A0A671FYZ8)
